ecMitoYeast_batch_w_carriers (mitoYeast-GEM): Reactions with no subsystem (part 22 of 34)
Organism: Saccharomyces cerevisiae S288C
4794 reactions and 1182 genes.

- AMP + 2 H+ + D-ribofuranose 5-phosphate + 3.5073e-05 holo_prot_Q01976 -> H2O + ADP-ribose in the cytoplasm. ADP-ribose pyrophosphatase (EC 3.6.1.13) (ADP-ribose diphosphatase) (ADP-ribose phosphohydrolase) (Adenosine diphosphoribose pyrophosphatase) (ADPR-PPase) (reversible) (No1), encoded by YSA1 [YBR111C].
- phosphate + ADP-ribose -> pmet_r_4157_REV in the cytoplasm. ADP-ribose 1''-phosphate phosphatase (EC 3.1.3.84) (EC 3.2.2.-) ([Protein ADP-ribosylglutamate] hydrolase) (reversible) (arm), encoded by POA1 [YBR022W] or PDL32 [YMR087W].
- 1.1871e-05 holo_prot_P38218 + pmet_r_4157_REV -> H2O + ADP-D-ribose 1''-phosphate in the cytoplasm. ADP-ribose 1''-phosphate phosphatase (EC 3.1.3.84) (EC 3.2.2.-) ([Protein ADP-ribosylglutamate] hydrolase) (reversible) (No1), encoded by POA1 [YBR022W].
- H2O + ADP-D-ribose 1''-phosphate -> pmet_r_4157 in the cytoplasm. ADP-ribose 1''-phosphate phosphatase (EC 3.1.3.84) (EC 3.2.2.-) ([Protein ADP-ribosylglutamate] hydrolase) (arm), encoded by POA1 [YBR022W] or PDL32 [YMR087W].
- 0.0099206 holo_prot_Q04299 + pmet_r_4157 -> phosphate + ADP-ribose in the cytoplasm. ADP-ribose 1''-phosphate phosphatase (EC 3.1.3.84) (EC 3.2.2.-) ([Protein ADP-ribosylglutamate] hydrolase) (No2), encoded by PDL32 [YMR087W].
- 0.0099206 holo_prot_Q04299 + pmet_r_4157_REV -> H2O + ADP-D-ribose 1''-phosphate in the cytoplasm. ADP-ribose 1''-phosphate phosphatase (EC 3.1.3.84) (EC 3.2.2.-) ([Protein ADP-ribosylglutamate] hydrolase) (reversible) (No2), encoded by PDL32 [YMR087W].
- 51.8222 prot_pool -> holo_prot_P38221 in the cytoplasm. draw_prot_P38221, encoded by CDS1 [YBR029C].
- 45.5146 prot_pool -> holo_prot_P38226 in the cytoplasm. draw_prot_P38226, encoded by CST26 [YBR042C].
- stearoyl-CoA [endoplasmic reticulum membrane] + sn-2-acyl-1-lysophosphatidylinositol (16:1) [endoplasmic reticulum membrane] + 0.0047081 holo_prot_P38226 [cytoplasm] -> CoA [endoplasmic reticulum membrane] + 1-phosphatidyl-1D-myo-inositol (1-18:0, 2-16:1) [endoplasmic reticulum membrane]. lysoPI acyltransferase (1-18:0, 2-16:1), ER membrane (No1), encoded by CST26 [YBR042C].
- 1-phosphatidyl-1D-myo-inositol (1-18:0, 2-16:1) [endoplasmic reticulum membrane] -> 1-phosphatidyl-1D-myo-inositol (1-18:0, 2-16:1) [Golgi membrane]. 1-phosphatidyl-1D-myo-inositol (1-18:0, 2-16:1) transport, ER membrane-Golgi membrane, no gene assigned.
- 1-phosphatidyl-1D-myo-inositol (1-18:0, 2-16:1) [Golgi membrane] -> 1-phosphatidyl-1D-myo-inositol (1-18:0, 2-16:1) [endoplasmic reticulum membrane]. 1-phosphatidyl-1D-myo-inositol (1-18:0, 2-16:1) transport, ER membrane-Golgi membrane (reversible), no gene assigned.
- 1-phosphatidyl-1D-myo-inositol (1-18:0, 2-16:1) [endoplasmic reticulum membrane] -> 1-phosphatidyl-1D-myo-inositol (1-18:0, 2-16:1) [vacuolar membrane]. 1-phosphatidyl-1D-myo-inositol (1-18:0, 2-16:1) transport, ER membrane-vacuolar membrane, no gene assigned.
- 1-phosphatidyl-1D-myo-inositol (1-18:0, 2-16:1) [vacuolar membrane] -> 1-phosphatidyl-1D-myo-inositol (1-18:0, 2-16:1) [endoplasmic reticulum membrane]. 1-phosphatidyl-1D-myo-inositol (1-18:0, 2-16:1) transport, ER membrane-vacuolar membrane (reversible), no gene assigned.
- 1-phosphatidyl-1D-myo-inositol (1-18:0, 2-16:1) [endoplasmic reticulum membrane] -> 1-phosphatidyl-1D-myo-inositol (1-18:0, 2-16:1) [cell envelope]. 1-phosphatidyl-1D-myo-inositol (1-18:0, 2-16:1) transport, ER membrane-cell envelope, no gene assigned.
- 1-phosphatidyl-1D-myo-inositol (1-18:0, 2-16:1) [cell envelope] -> 1-phosphatidyl-1D-myo-inositol (1-18:0, 2-16:1) [endoplasmic reticulum membrane]. 1-phosphatidyl-1D-myo-inositol (1-18:0, 2-16:1) transport, ER membrane-cell envelope (reversible), no gene assigned.
- 1-phosphatidyl-1D-myo-inositol (1-18:0, 2-16:1) [endoplasmic reticulum membrane] -> 1-phosphatidyl-1D-myo-inositol (1-18:0, 2-16:1) [nucleus]. 1-phosphatidyl-1D-myo-inositol (1-18:0, 2-16:1) transport, ER membrane-nucleus, no gene assigned.
- 1-phosphatidyl-1D-myo-inositol (1-18:0, 2-16:1) [nucleus] -> 1-phosphatidyl-1D-myo-inositol (1-18:0, 2-16:1) [endoplasmic reticulum membrane]. 1-phosphatidyl-1D-myo-inositol (1-18:0, 2-16:1) transport, ER membrane-nucleus (reversible), no gene assigned.
- 1-phosphatidyl-1D-myo-inositol (1-18:0, 2-16:1) [endoplasmic reticulum membrane] -> 1-phosphatidyl-1D-myo-inositol (1-18:0, 2-16:1) [cytoplasm]. 1-phosphatidyl-1D-myo-inositol (1-18:0, 2-16:1) transport, cytoplasm-ER membrane (reversible), no gene assigned.
- 1-phosphatidyl-1D-myo-inositol (1-18:0, 2-16:1) -> 0.837082 1-phosphatidyl-1D-myo-inositol backbone + 0.254413 C16:1 chain + 0.284483 C18:0 chain in the cytoplasm. 1-phosphatidyl-1D-myo-inositol (1-18:0, 2-16:1) [cytoplasm] SLIME rxn, no gene assigned.
- 1-phosphatidyl-1D-myo-inositol (1-18:0, 2-16:1) [cytoplasm] -> 1-phosphatidyl-1D-myo-inositol (1-18:0, 2-16:1) [endoplasmic reticulum membrane]. 1-phosphatidyl-1D-myo-inositol (1-18:0, 2-16:1) transport, cytoplasm-ER membrane, no gene assigned.
- CoA [endoplasmic reticulum membrane] + 1-phosphatidyl-1D-myo-inositol (1-18:0, 2-16:1) [endoplasmic reticulum membrane] + 5.3112e-05 holo_prot_P38226 [cytoplasm] -> stearoyl-CoA [endoplasmic reticulum membrane] + sn-2-acyl-1-lysophosphatidylinositol (16:1) [endoplasmic reticulum membrane]. lysoPI acyltransferase (1-18:0, 2-16:1), ER membrane (reversible) (No1), encoded by CST26 [YBR042C].
- stearoyl-CoA [endoplasmic reticulum membrane] -> stearoyl-CoA [cytoplasm]. stearoyl-CoA transport, cytoplasm-ER membrane (reversible), no gene assigned.
- stearoyl-CoA [cytoplasm] -> stearoyl-CoA [endoplasmic reticulum membrane]. stearoyl-CoA transport, cytoplasm-ER membrane, no gene assigned.
- stearoyl-CoA [endoplasmic reticulum membrane] + sn-2-acyl-1-lysophosphatidylinositol (18:1) [endoplasmic reticulum membrane] + 0.0047081 holo_prot_P38226 [cytoplasm] -> CoA [endoplasmic reticulum membrane] + 1-phosphatidyl-1D-myo-inositol (1-18:0, 2-18:1) [endoplasmic reticulum membrane]. lysoPI acyltransferase (1-18:0, 2-18:1), ER membrane (No1), encoded by CST26 [YBR042C].
- 1-phosphatidyl-1D-myo-inositol (1-18:0, 2-18:1) [endoplasmic reticulum membrane] -> 1-phosphatidyl-1D-myo-inositol (1-18:0, 2-18:1) [Golgi membrane]. 1-phosphatidyl-1D-myo-inositol (1-18:0, 2-18:1) transport, ER membrane-Golgi membrane, no gene assigned.
- 1-phosphatidyl-1D-myo-inositol (1-18:0, 2-18:1) [Golgi membrane] -> 1-phosphatidyl-1D-myo-inositol (1-18:0, 2-18:1) [endoplasmic reticulum membrane]. 1-phosphatidyl-1D-myo-inositol (1-18:0, 2-18:1) transport, ER membrane-Golgi membrane (reversible), no gene assigned.
- 1-phosphatidyl-1D-myo-inositol (1-18:0, 2-18:1) [endoplasmic reticulum membrane] -> 1-phosphatidyl-1D-myo-inositol (1-18:0, 2-18:1) [vacuolar membrane]. 1-phosphatidyl-1D-myo-inositol (1-18:0, 2-18:1) transport, ER membrane-vacuolar membrane, no gene assigned.
- 1-phosphatidyl-1D-myo-inositol (1-18:0, 2-18:1) [vacuolar membrane] -> 1-phosphatidyl-1D-myo-inositol (1-18:0, 2-18:1) [endoplasmic reticulum membrane]. 1-phosphatidyl-1D-myo-inositol (1-18:0, 2-18:1) transport, ER membrane-vacuolar membrane (reversible), no gene assigned.
- 1-phosphatidyl-1D-myo-inositol (1-18:0, 2-18:1) [endoplasmic reticulum membrane] -> 1-phosphatidyl-1D-myo-inositol (1-18:0, 2-18:1) [cell envelope]. 1-phosphatidyl-1D-myo-inositol (1-18:0, 2-18:1) transport, ER membrane-cell envelope, no gene assigned.
- 1-phosphatidyl-1D-myo-inositol (1-18:0, 2-18:1) [cell envelope] -> 1-phosphatidyl-1D-myo-inositol (1-18:0, 2-18:1) [endoplasmic reticulum membrane]. 1-phosphatidyl-1D-myo-inositol (1-18:0, 2-18:1) transport, ER membrane-cell envelope (reversible), no gene assigned.
- 1-phosphatidyl-1D-myo-inositol (1-18:0, 2-18:1) [endoplasmic reticulum membrane] -> 1-phosphatidyl-1D-myo-inositol (1-18:0, 2-18:1) [nucleus]. 1-phosphatidyl-1D-myo-inositol (1-18:0, 2-18:1) transport, ER membrane-nucleus, no gene assigned.
- 1-phosphatidyl-1D-myo-inositol (1-18:0, 2-18:1) [nucleus] -> 1-phosphatidyl-1D-myo-inositol (1-18:0, 2-18:1) [endoplasmic reticulum membrane]. 1-phosphatidyl-1D-myo-inositol (1-18:0, 2-18:1) transport, ER membrane-nucleus (reversible), no gene assigned.
- 1-phosphatidyl-1D-myo-inositol (1-18:0, 2-18:1) [endoplasmic reticulum membrane] -> 1-phosphatidyl-1D-myo-inositol (1-18:0, 2-18:1) [cytoplasm]. 1-phosphatidyl-1D-myo-inositol (1-18:0, 2-18:1) transport, cytoplasm-ER membrane (reversible), no gene assigned.
- 1-phosphatidyl-1D-myo-inositol (1-18:0, 2-18:1) -> 0.865136 1-phosphatidyl-1D-myo-inositol backbone + 0.284483 C18:0 chain + 0.282467 C18:1 chain in the cytoplasm. 1-phosphatidyl-1D-myo-inositol (1-18:0, 2-18:1) [cytoplasm] SLIME rxn, no gene assigned.
- 1-phosphatidyl-1D-myo-inositol (1-18:0, 2-18:1) [cytoplasm] -> 1-phosphatidyl-1D-myo-inositol (1-18:0, 2-18:1) [endoplasmic reticulum membrane]. 1-phosphatidyl-1D-myo-inositol (1-18:0, 2-18:1) transport, cytoplasm-ER membrane, no gene assigned.
- CoA [endoplasmic reticulum membrane] + 1-phosphatidyl-1D-myo-inositol (1-18:0, 2-18:1) [endoplasmic reticulum membrane] + 5.3112e-05 holo_prot_P38226 [cytoplasm] -> stearoyl-CoA [endoplasmic reticulum membrane] + sn-2-acyl-1-lysophosphatidylinositol (18:1) [endoplasmic reticulum membrane]. lysoPI acyltransferase (1-18:0, 2-18:1), ER membrane (reversible) (No1), encoded by CST26 [YBR042C].
- sn-2-acyl-1-lysophosphatidylinositol (18:1) [endoplasmic reticulum membrane] -> 0.592621 sn-2-acyl-1-lysophosphatidylinositol backbone [endoplasmic reticulum membrane] + 0.282467 C18:1 chain [cytoplasm]. sn-2-acyl-1-lysophosphatidylinositol (18:1) [endoplasmic reticulum membrane] SLIME rxn, no gene assigned.
- sn-2-acyl-1-lysophosphatidylinositol backbone [endoplasmic reticulum membrane] -> sn-2-acyl-1-lysophosphatidylinositol backbone [cytoplasm]. sn-2-acyl-1-lysophosphatidylinositol transport, no gene assigned.
- stearoyl-CoA [cytoplasm] -> stearoyl-CoA [lipid particle]. stearoyl-CoA transport, cytoplasm-lipid particle, no gene assigned.
- stearoyl-CoA [lipid particle] -> stearoyl-CoA [cytoplasm]. stearoyl-CoA transport, cytoplasm-lipid particle (reversible), no gene assigned.
- sn-2-acyl-1-lysophosphatidylinositol (16:1) [endoplasmic reticulum membrane] -> 0.564567 sn-2-acyl-1-lysophosphatidylinositol backbone [endoplasmic reticulum membrane] + 0.254413 C16:1 chain [cytoplasm]. sn-2-acyl-1-lysophosphatidylinositol (16:1) [endoplasmic reticulum membrane] SLIME rxn, no gene assigned.
- 37.0181 prot_pool -> holo_prot_P38230 in the cytoplasm. draw_prot_P38230, encoded by ZTA1 [YBR046C].
- 27.0349 prot_pool -> holo_prot_P38242 in the cytoplasm. draw_prot_P38242, encoded by ALG14 [YBR070C].
- 38.7077 prot_pool -> holo_prot_P38286 in the cytoplasm. draw_prot_P38286, encoded by IFA38 [YBR159W].
- 44.3814 prot_pool -> holo_prot_P38287 in the cytoplasm. draw_prot_P38287, encoded by CSH1 [YBR161W].
- 36.4192 prot_pool -> holo_prot_P38298 in the cytoplasm. draw_prot_P38298, encoded by YPC1 [YBR183W].
- 35.9721 prot_pool -> holo_prot_P38342 in the cytoplasm. draw_prot_P38342, encoded by TSC10 [YBR265W].
- 131.874 prot_pool -> holo_prot_P38360 in the cytoplasm. draw_prot_P38360, encoded by PCA1 [YBR295W].
- ATP [cytoplasm] + H2O [cytoplasm] + cadmium(2+) [cytoplasm] + 1.1111e-05 holo_prot_P38360 [cytoplasm] -> ADP [cytoplasm] + H+ [cytoplasm] + phosphate [cytoplasm] + cadmium(2+) [extracellular]. P-type cation-transporting ATPase (EC 3.6.3.3) (Cadmium resistance protein 2) (Cadmium-translocating P-type ATPase) (Cd(2+)-exporting ATPase) (No1), encoded by PCA1 [YBR295W].
- 118.834 prot_pool -> holo_prot_P38426 in the cytoplasm. draw_prot_P38426, encoded by TPS3 [YMR261C].
- 123.017 prot_pool -> holo_prot_P38427 in the cytoplasm. draw_prot_P38427, encoded by TSL1 [YML100W].
- 83.4594 prot_pool -> holo_prot_P38604 in the cytoplasm. draw_prot_P38604, encoded by ERG7 [YHR072W].
- 34.7647 prot_pool -> holo_prot_P38620 in the cytoplasm. draw_prot_P38620, encoded by PRS2 [YER099C].
- 58.4815 prot_pool -> holo_prot_P38625 in the cytoplasm. draw_prot_P38625, encoded by GUA1 [YMR217W].
- 31.4936 prot_pool -> holo_prot_P38626 in the cytoplasm. draw_prot_P38626, encoded by CBR1 [YIL043C].
- 2.5253e-07 holo_prot_P38626 [cytoplasm] + pmet_r_4196 [endoplasmic reticulum] -> H+ [endoplasmic reticulum] + NAD [endoplasmic reticulum] + 2 Ferrocytochrome b5 [endoplasmic reticulum]. NADH:ferricytochrome-b5 oxidoreductase (No1), encoded by CBR1 [YIL043C].
- H+ + NAD + 2 Ferrocytochrome b5 -> pmet_r_4196_REV in the endoplasmic reticulum. NADH:ferricytochrome-b5 oxidoreductase (reversible) (arm), encoded by CBR1 [YIL043C] or PGA3 [YML125C].
- 9.2593e-07 holo_prot_P38626 [cytoplasm] + pmet_r_4196_REV [endoplasmic reticulum] -> NADH [endoplasmic reticulum] + 2 Ferricytochrome b5 [endoplasmic reticulum]. NADH:ferricytochrome-b5 oxidoreductase (reversible) (No1), encoded by CBR1 [YIL043C].
- NADH + 2 Ferricytochrome b5 -> pmet_r_4196 in the endoplasmic reticulum. NADH:ferricytochrome-b5 oxidoreductase (arm), encoded by CBR1 [YIL043C] or PGA3 [YML125C].
- 2.5253e-07 holo_prot_Q12746 [cytoplasm] + pmet_r_4196 [endoplasmic reticulum] -> H+ [endoplasmic reticulum] + NAD [endoplasmic reticulum] + 2 Ferrocytochrome b5 [endoplasmic reticulum]. NADH:ferricytochrome-b5 oxidoreductase (No2), encoded by PGA3 [YML125C].
- 9.2593e-07 holo_prot_Q12746 [cytoplasm] + pmet_r_4196_REV [endoplasmic reticulum] -> NADH [endoplasmic reticulum] + 2 Ferricytochrome b5 [endoplasmic reticulum]. NADH:ferricytochrome-b5 oxidoreductase (reversible) (No2), encoded by PGA3 [YML125C].
- 64.5099 prot_pool -> holo_prot_P38627 in the cytoplasm. draw_prot_P38627, encoded by URA8 [YJR103W].
- 62.066 prot_pool -> holo_prot_P38628 in the cytoplasm. draw_prot_P38628, encoded by PCM1 [YEL058W].
- 214.849 prot_pool -> holo_prot_P38631 in the cytoplasm. draw_prot_P38631, encoded by FKS1 [YLR342W].
- 38.5814 prot_pool -> holo_prot_P38635 in the cytoplasm. draw_prot_P38635, encoded by HIS2 [YFR025C].
- 35.1235 prot_pool -> holo_prot_P38689 in the cytoplasm. draw_prot_P38689, encoded by PRS3 [YHL011C].
- 52.699 prot_pool -> holo_prot_P38693 in the cytoplasm. draw_prot_P38693, encoded by PHO12 [YHR215W].
- 56.5294 prot_pool -> holo_prot_P38697 in the cytoplasm. draw_prot_P38697, encoded by IMD2 [YHR216W].
- 45.0509 prot_pool -> holo_prot_P38698 in the cytoplasm. draw_prot_P38698, encoded by PPX1 [YHR201C].
- 8.0283e-05 holo_prot_P38698 + pmet_r_4403 -> diphosphate + phosphate in the cytoplasm. Triphosphate phosphohydrolase (No1), encoded by PPX1 [YHR201C].
- 40.8248 prot_pool -> holo_prot_P38702 in the cytoplasm. draw_prot_P38702, encoded by LEU5 [YHR002W].
- 48.4539 prot_pool -> holo_prot_P38703 in the cytoplasm. draw_prot_P38703, encoded by LAG1 [YHL003C].
- 50.3895 prot_pool -> holo_prot_P38705 in the cytoplasm. draw_prot_P38705, encoded by DIA4 [YHR011W].
- 62.2061 prot_pool -> holo_prot_P38707 in the cytoplasm. draw_prot_P38707, encoded by DED81 [YHR019C].
- 77.3853 prot_pool -> holo_prot_P38708 in the cytoplasm. draw_prot_P38708, encoded by YHR020W.
- 55.9996 prot_pool -> holo_prot_P38709 in the cytoplasm. draw_prot_P38709, encoded by YHL012W.
- 32.8228 prot_pool -> holo_prot_P38710 in the cytoplasm. draw_prot_P38710, encoded by INM1 [YHR046C].
- 73.6933 prot_pool -> holo_prot_P38714 in the cytoplasm. draw_prot_P38714, encoded by MSR1 [YHR091C].
- 37.1183 prot_pool -> holo_prot_P38715 in the cytoplasm. draw_prot_P38715, encoded by GRE3 [YHR104W].
- 53.5427 prot_pool -> holo_prot_P38720 in the cytoplasm. draw_prot_P38720, encoded by GND1 [YHR183W].
- 14.026 prot_pool -> holo_prot_P38744 in the cytoplasm. draw_prot_P38744, encoded by MCO14 [YHL018W].
- 27.1647 prot_pool -> holo_prot_P38773 in the cytoplasm. draw_prot_P38773, encoded by DOG2 [YHR043C].
- 3.3347e-07 holo_prot_P38773 + pmet_r_4191 -> phosphate + 2-deoxy-D-glucose in the cytoplasm. 2-Deoxy-D-glucose 6-phosphate phosphohydrolase (No1), encoded by DOG2 [YHR043C].
- phosphate + 2-deoxy-D-glucose -> pmet_r_4191_REV in the cytoplasm. 2-Deoxy-D-glucose 6-phosphate phosphohydrolase (reversible) (arm), encoded by DOG2 [YHR043C] or DOG1 [YHR044C].
- 3.3347e-07 holo_prot_P38773 + pmet_r_4191_REV -> H2O + 2-deoxy-D-glucose 6-phosphate in the cytoplasm. 2-Deoxy-D-glucose 6-phosphate phosphohydrolase (reversible) (No1), encoded by DOG2 [YHR043C].
- H2O + 2-deoxy-D-glucose 6-phosphate -> pmet_r_4191 in the cytoplasm. 2-Deoxy-D-glucose 6-phosphate phosphohydrolase (arm), encoded by DOG2 [YHR043C] or DOG1 [YHR044C].
- 3.3347e-07 holo_prot_P38774 + pmet_r_4191 -> phosphate + 2-deoxy-D-glucose in the cytoplasm. 2-Deoxy-D-glucose 6-phosphate phosphohydrolase (No2), encoded by DOG1 [YHR044C].
- 3.3347e-07 holo_prot_P38774 + pmet_r_4191_REV -> H2O + 2-deoxy-D-glucose 6-phosphate in the cytoplasm. 2-Deoxy-D-glucose 6-phosphate phosphohydrolase (reversible) (No2), encoded by DOG1 [YHR044C].
- 27.0995 prot_pool -> holo_prot_P38774 in the cytoplasm. draw_prot_P38774, encoded by DOG1 [YHR044C].
- 42.8208 prot_pool -> holo_prot_P38787 in the cytoplasm. draw_prot_P38787, encoded by PAN5 [YHR063C].
- 33.0548 prot_pool -> holo_prot_P38790 in the cytoplasm. draw_prot_P38790, encoded by HTD2 [YHR067W].
- 80.6851 prot_pool -> holo_prot_P38795 in the cytoplasm. draw_prot_P38795, encoded by QNS1 [YHR074W].
- 20.9449 prot_pool -> holo_prot_P38812 in the cytoplasm. draw_prot_P38812, encoded by GEP4 [YHR100C].
- 37.087 prot_pool -> holo_prot_P38816 in the cytoplasm. draw_prot_P38816, encoded by TRR2 [YHR106W].
- 68.2836 prot_pool -> holo_prot_P38818 in the cytoplasm. draw_prot_P38818, encoded by CTM1 [YHR109W].
- 17.3176 prot_pool -> holo_prot_P38824 in the cytoplasm. draw_prot_P38824, encoded by COX23 [YHR116W].
- 123.911 prot_pool -> holo_prot_P38827 in the cytoplasm. draw_prot_P38827, encoded by SET1 [YHR119W].
- 58.5271 prot_pool -> holo_prot_P38840 in the cytoplasm. draw_prot_P38840, encoded by ARO9 [YHR137W].
- 14.5547 prot_pool -> holo_prot_P38857 in the cytoplasm. draw_prot_P38857, encoded by MPC2 [YHR162W].
- 27.7842 prot_pool -> holo_prot_P38858 in the cytoplasm. draw_prot_P38858, encoded by SOL3 [YHR163W].
- 43.5955 prot_pool -> holo_prot_P38891 in the cytoplasm. draw_prot_P38891, encoded by BAT1 [YHR208W].
- 42.3674 prot_pool -> holo_prot_P38909 in the cytoplasm. draw_prot_P38909, encoded by CYC2 [YOR037W].
- 35.5458 prot_pool -> holo_prot_P38913 in the cytoplasm. draw_prot_P38913, encoded by FAD1 [YDL045C].
- 31.0265 prot_pool -> holo_prot_P38921 in the cytoplasm. draw_prot_P38921, encoded by PET8 [YNL003C].
- 130.86 prot_pool -> holo_prot_P38929 in the cytoplasm. draw_prot_P38929, encoded by PMC1 [YGL006W].
- H2O [vacuole] + Ca(2+) [cytoplasm] + ATP [vacuole] + 2.1368e-06 holo_prot_P38929 [cytoplasm] -> H+ [vacuole] + phosphate [vacuole] + Ca(2+) [vacuole] + ADP [vacuole]. Calcium-transporting ATPase 2 (EC 3.6.3.8) (Vacuolar Ca(2+)-ATPase) (No1), encoded by PMC1 [YGL006W].
- 60.8726 prot_pool -> holo_prot_P38954 in the cytoplasm. draw_prot_P38954, encoded by IPT1 [YDR072C].
- 148.904 prot_pool -> holo_prot_P38972 in the cytoplasm. draw_prot_P38972, encoded by ADE6 [YGR061C].
- 41.3948 prot_pool -> holo_prot_P38986 in the cytoplasm. draw_prot_P38986, encoded by ASP1 [YDR321W].
- 33.2151 prot_pool -> holo_prot_P38988 in the cytoplasm. draw_prot_P38988, encoded by GGC1 [YDL198C].
- 40.7337 prot_pool -> holo_prot_P38992 in the cytoplasm. draw_prot_P38992, encoded by SUR2 [YDR297W].
- 72.3591 prot_pool -> holo_prot_P38993 in the cytoplasm. draw_prot_P38993, encoded by FET3 [YMR058W].
- 89.3196 prot_pool -> holo_prot_P38994 in the cytoplasm. draw_prot_P38994, encoded by MSS4 [YDR208W].
- 109.828 prot_pool -> holo_prot_P38995 in the cytoplasm. draw_prot_P38995, encoded by CCC2 [YDR270W].
- ATP [cytoplasm] + H2O [cytoplasm] + Cu2(+) [cytoplasm] + 1.1111e-05 holo_prot_P38995 [cytoplasm] -> ADP [cytoplasm] + H+ [cytoplasm] + phosphate [cytoplasm] + Cu2(+) [Golgi]. Copper-transporting ATPase (EC 3.6.3.54) (Cu(2+)-ATPase) (No1), encoded by CCC2 [YDR270W].
- 41.4645 prot_pool -> holo_prot_P38998 in the cytoplasm. draw_prot_P38998, encoded by LYS1 [YIR034C].
- 48.9174 prot_pool -> holo_prot_P38999 in the cytoplasm. draw_prot_P38999, encoded by LYS9 [YNR050C].
- 77.9456 prot_pool -> holo_prot_P39002 in the cytoplasm. draw_prot_P39002, encoded by FAA3 [YIL009W].
- 56.5942 prot_pool -> holo_prot_P39006 in the cytoplasm. draw_prot_P39006, encoded by PSD1 [YNL169C].
- 81.5281 prot_pool -> holo_prot_P39007 in the cytoplasm. draw_prot_P39007, encoded by STT3 [YGL022W].
- 119.922 prot_pool -> holo_prot_P39104 in the cytoplasm. draw_prot_P39104, encoded by PIK1 [YNL267W].
- 71.6666 prot_pool -> holo_prot_P39105 in the cytoplasm. draw_prot_P39105, encoded by PLB1 [YMR008C].
- 13.461 prot_pool -> holo_prot_P39111 in the cytoplasm. draw_prot_P39111, encoded by VMA7 [YGR020C].
- 83.437 prot_pool -> holo_prot_P39518 in the cytoplasm. draw_prot_P39518, encoded by FAA2 [YER015W].
- 62.8605 prot_pool -> apo_prot_P39522 in the cytoplasm. draw_prot_P39522, encoded by ILV3 [YJR016C].
- 153.763 prot_pool -> holo_prot_P39524 in the cytoplasm. draw_prot_P39524, encoded by DRS2 [YAL026C].
- phosphatidylethanolamine (1-16:0, 2-16:1) [Golgi membrane] + 2.1786e-06 holo_prot_P39524 [cytoplasm] -> phosphatidylethanolamine (1-16:0, 2-16:1) [endoplasmic reticulum membrane]. phosphatidylethanolamine (1-16:0, 2-16:1) transport, Golgi membrane-ER membrane (No1), encoded by DRS2 [YAL026C].
- phosphatidylethanolamine (1-16:0, 2-16:1) [endoplasmic reticulum membrane] -> 0.689954 phosphatidylethanolamine backbone [endoplasmic reticulum membrane] + 0.256429 C16:0 chain [cytoplasm] + 0.254413 C16:1 chain [cytoplasm]. phosphatidylethanolamine (1-16:0, 2-16:1) [endoplasmic reticulum membrane] SLIME rxn, no gene assigned.
- phosphatidylethanolamine backbone [endoplasmic reticulum membrane] -> phosphatidylethanolamine backbone [cytoplasm]. phosphatidylethanolamine transport, ER membrane-cytoplasm, no gene assigned.
- phosphatidylethanolamine backbone [cytoplasm] -> phosphatidylethanolamine backbone [endoplasmic reticulum membrane]. phosphatidylethanolamine transport, ER membrane-cytoplasm (reversible), no gene assigned.
- phosphatidylethanolamine (1-16:0, 2-16:1) [endoplasmic reticulum membrane] -> phosphatidylethanolamine (1-16:0, 2-16:1) [lipid particle]. phosphatidylethanolamine (1-16:0, 2-16:1) transport, ER membrane-lipid particle, no gene assigned.
- phosphatidylethanolamine (1-16:0, 2-16:1) [lipid particle] -> phosphatidylethanolamine (1-16:0, 2-16:1) [endoplasmic reticulum membrane]. phosphatidylethanolamine (1-16:0, 2-16:1) transport, ER membrane-lipid particle (reversible), no gene assigned.
- phosphatidylethanolamine (1-16:0, 2-16:1) [endoplasmic reticulum membrane] -> phosphatidylethanolamine (1-16:0, 2-16:1) [mitochondrial membrane]. phosphatidylethanolamine (1-16:0, 2-16:1) transport, mitochondrial membrane-ER membrane (reversible), no gene assigned.
- phosphatidylethanolamine (1-16:0, 2-16:1) [mitochondrial membrane] -> phosphatidylethanolamine (1-16:0, 2-16:1) [endoplasmic reticulum membrane]. phosphatidylethanolamine (1-16:0, 2-16:1) transport, mitochondrial membrane-ER membrane, no gene assigned.
- phosphatidylethanolamine (1-16:0, 2-16:1) [endoplasmic reticulum membrane] -> phosphatidylethanolamine (1-16:0, 2-16:1) [vacuolar membrane]. phosphatidylethanolamine (1-16:0, 2-16:1) transport, vacuolar membrane-ER membrane (reversible), no gene assigned.
- phosphatidylethanolamine (1-16:0, 2-16:1) [vacuolar membrane] -> phosphatidylethanolamine (1-16:0, 2-16:1) [endoplasmic reticulum membrane]. phosphatidylethanolamine (1-16:0, 2-16:1) transport, vacuolar membrane-ER membrane, no gene assigned.
- phosphatidylethanolamine (1-16:0, 2-16:1) [endoplasmic reticulum membrane] + 2.1786e-06 holo_prot_P39524 [cytoplasm] -> phosphatidylethanolamine (1-16:0, 2-16:1) [cell envelope]. phosphatidylethanolamine (1-16:0, 2-16:1) transport, ER membrane-cell envelope (No1), encoded by DRS2 [YAL026C].
- phosphatidylethanolamine (1-16:0, 2-16:1) [cell envelope] + 2.1786e-06 holo_prot_P39524 [cytoplasm] -> phosphatidylethanolamine (1-16:0, 2-16:1) [endoplasmic reticulum membrane]. phosphatidylethanolamine (1-16:0, 2-16:1) transport, ER membrane-cell envelope (reversible) (No1), encoded by DRS2 [YAL026C].
- phosphatidylethanolamine (1-16:0, 2-16:1) [endoplasmic reticulum membrane] + 2.1786e-06 holo_prot_P39524 [cytoplasm] -> phosphatidylethanolamine (1-16:0, 2-16:1) [Golgi membrane]. phosphatidylethanolamine (1-16:0, 2-16:1) transport, Golgi membrane-ER membrane (reversible) (No1), encoded by DRS2 [YAL026C].
- phosphatidylethanolamine (1-16:1, 2-16:1) [Golgi membrane] + 2.1786e-06 holo_prot_P39524 [cytoplasm] -> phosphatidylethanolamine (1-16:1, 2-16:1) [endoplasmic reticulum membrane]. phosphatidylethanolamine (1-16:1, 2-16:1) transport, Golgi membrane-ER membrane (No1), encoded by DRS2 [YAL026C].
- phosphatidylethanolamine (1-16:1, 2-16:1) [endoplasmic reticulum membrane] -> 0.687939 phosphatidylethanolamine backbone [endoplasmic reticulum membrane] + 0.508826 C16:1 chain [cytoplasm]. phosphatidylethanolamine (1-16:1, 2-16:1) [endoplasmic reticulum membrane] SLIME rxn, no gene assigned.
- phosphatidylethanolamine (1-16:1, 2-16:1) [endoplasmic reticulum membrane] -> phosphatidylethanolamine (1-16:1, 2-16:1) [lipid particle]. phosphatidylethanolamine (1-16:1, 2-16:1) transport, ER membrane-lipid particle, no gene assigned.
- phosphatidylethanolamine (1-16:1, 2-16:1) [lipid particle] -> phosphatidylethanolamine (1-16:1, 2-16:1) [endoplasmic reticulum membrane]. phosphatidylethanolamine (1-16:1, 2-16:1) transport, ER membrane-lipid particle (reversible), no gene assigned.
- phosphatidylethanolamine (1-16:1, 2-16:1) [endoplasmic reticulum membrane] -> phosphatidylethanolamine (1-16:1, 2-16:1) [mitochondrial membrane]. phosphatidylethanolamine (1-16:1, 2-16:1) transport, mitochondrial membrane-ER membrane (reversible), no gene assigned.
- phosphatidylethanolamine (1-16:1, 2-16:1) [mitochondrial membrane] -> phosphatidylethanolamine (1-16:1, 2-16:1) [endoplasmic reticulum membrane]. phosphatidylethanolamine (1-16:1, 2-16:1) transport, mitochondrial membrane-ER membrane, no gene assigned.
- phosphatidylethanolamine (1-16:1, 2-16:1) [endoplasmic reticulum membrane] -> phosphatidylethanolamine (1-16:1, 2-16:1) [vacuolar membrane]. phosphatidylethanolamine (1-16:1, 2-16:1) transport, vacuolar membrane-ER membrane (reversible), no gene assigned.
- phosphatidylethanolamine (1-16:1, 2-16:1) [vacuolar membrane] -> phosphatidylethanolamine (1-16:1, 2-16:1) [endoplasmic reticulum membrane]. phosphatidylethanolamine (1-16:1, 2-16:1) transport, vacuolar membrane-ER membrane, no gene assigned.
- phosphatidylethanolamine (1-16:1, 2-16:1) [endoplasmic reticulum membrane] + 2.1786e-06 holo_prot_P39524 [cytoplasm] -> phosphatidylethanolamine (1-16:1, 2-16:1) [cell envelope]. phosphatidylethanolamine (1-16:1, 2-16:1) transport, ER membrane-cell envelope (No1), encoded by DRS2 [YAL026C].
- phosphatidylethanolamine (1-16:1, 2-16:1) [cell envelope] + 2.1786e-06 holo_prot_P39524 [cytoplasm] -> phosphatidylethanolamine (1-16:1, 2-16:1) [endoplasmic reticulum membrane]. phosphatidylethanolamine (1-16:1, 2-16:1) transport, ER membrane-cell envelope (reversible) (No1), encoded by DRS2 [YAL026C].
- phosphatidylethanolamine (1-16:1, 2-16:1) [endoplasmic reticulum membrane] + 2.1786e-06 holo_prot_P39524 [cytoplasm] -> phosphatidylethanolamine (1-16:1, 2-16:1) [Golgi membrane]. phosphatidylethanolamine (1-16:1, 2-16:1) transport, Golgi membrane-ER membrane (reversible) (No1), encoded by DRS2 [YAL026C].
- phosphatidylethanolamine (1-18:0, 2-16:1) [Golgi membrane] + 2.1786e-06 holo_prot_P39524 [cytoplasm] -> phosphatidylethanolamine (1-18:0, 2-16:1) [endoplasmic reticulum membrane]. phosphatidylethanolamine (1-18:0, 2-16:1) transport, Golgi membrane-ER membrane (No1), encoded by DRS2 [YAL026C].
- phosphatidylethanolamine (1-18:0, 2-16:1) [endoplasmic reticulum membrane] -> 0.718008 phosphatidylethanolamine backbone [endoplasmic reticulum membrane] + 0.254413 C16:1 chain [cytoplasm] + 0.284483 C18:0 chain [cytoplasm]. phosphatidylethanolamine (1-18:0, 2-16:1) [endoplasmic reticulum membrane] SLIME rxn, no gene assigned.
- phosphatidylethanolamine (1-18:0, 2-16:1) [endoplasmic reticulum membrane] -> phosphatidylethanolamine (1-18:0, 2-16:1) [lipid particle]. phosphatidylethanolamine (1-18:0, 2-16:1) transport, ER membrane-lipid particle, no gene assigned.
- phosphatidylethanolamine (1-18:0, 2-16:1) [lipid particle] -> phosphatidylethanolamine (1-18:0, 2-16:1) [endoplasmic reticulum membrane]. phosphatidylethanolamine (1-18:0, 2-16:1) transport, ER membrane-lipid particle (reversible), no gene assigned.
- phosphatidylethanolamine (1-18:0, 2-16:1) [endoplasmic reticulum membrane] -> phosphatidylethanolamine (1-18:0, 2-16:1) [mitochondrial membrane]. phosphatidylethanolamine (1-18:0, 2-16:1) transport, mitochondrial membrane-ER membrane (reversible), no gene assigned.
- phosphatidylethanolamine (1-18:0, 2-16:1) [mitochondrial membrane] -> phosphatidylethanolamine (1-18:0, 2-16:1) [endoplasmic reticulum membrane]. phosphatidylethanolamine (1-18:0, 2-16:1) transport, mitochondrial membrane-ER membrane, no gene assigned.
- phosphatidylethanolamine (1-18:0, 2-16:1) [endoplasmic reticulum membrane] -> phosphatidylethanolamine (1-18:0, 2-16:1) [vacuolar membrane]. phosphatidylethanolamine (1-18:0, 2-16:1) transport, vacuolar membrane-ER membrane (reversible), no gene assigned.
- phosphatidylethanolamine (1-18:0, 2-16:1) [vacuolar membrane] -> phosphatidylethanolamine (1-18:0, 2-16:1) [endoplasmic reticulum membrane]. phosphatidylethanolamine (1-18:0, 2-16:1) transport, vacuolar membrane-ER membrane, no gene assigned.
- phosphatidylethanolamine (1-18:0, 2-16:1) [endoplasmic reticulum membrane] + 2.1786e-06 holo_prot_P39524 [cytoplasm] -> phosphatidylethanolamine (1-18:0, 2-16:1) [cell envelope]. phosphatidylethanolamine (1-18:0, 2-16:1) transport, ER membrane-cell envelope (No1), encoded by DRS2 [YAL026C].
- phosphatidylethanolamine (1-18:0, 2-16:1) [cell envelope] + 2.1786e-06 holo_prot_P39524 [cytoplasm] -> phosphatidylethanolamine (1-18:0, 2-16:1) [endoplasmic reticulum membrane]. phosphatidylethanolamine (1-18:0, 2-16:1) transport, ER membrane-cell envelope (reversible) (No1), encoded by DRS2 [YAL026C].
- phosphatidylethanolamine (1-18:0, 2-16:1) [endoplasmic reticulum membrane] + 2.1786e-06 holo_prot_P39524 [cytoplasm] -> phosphatidylethanolamine (1-18:0, 2-16:1) [Golgi membrane]. phosphatidylethanolamine (1-18:0, 2-16:1) transport, Golgi membrane-ER membrane (reversible) (No1), encoded by DRS2 [YAL026C].
- phosphatidylethanolamine (1-18:1, 2-16:1) [Golgi membrane] + 2.1786e-06 holo_prot_P39524 [cytoplasm] -> phosphatidylethanolamine (1-18:1, 2-16:1) [endoplasmic reticulum membrane]. phosphatidylethanolamine (1-18:1, 2-16:1) transport, Golgi membrane-ER membrane (No1), encoded by DRS2 [YAL026C].
- phosphatidylethanolamine (1-18:1, 2-16:1) [endoplasmic reticulum membrane] -> 0.715992 phosphatidylethanolamine backbone [endoplasmic reticulum membrane] + 0.254413 C16:1 chain [cytoplasm] + 0.282467 C18:1 chain [cytoplasm]. phosphatidylethanolamine (1-18:1, 2-16:1) [endoplasmic reticulum membrane] SLIME rxn, no gene assigned.
- phosphatidylethanolamine (1-18:1, 2-16:1) [endoplasmic reticulum membrane] -> phosphatidylethanolamine (1-18:1, 2-16:1) [lipid particle]. phosphatidylethanolamine (1-18:1, 2-16:1) transport, ER membrane-lipid particle, no gene assigned.
- phosphatidylethanolamine (1-18:1, 2-16:1) [lipid particle] -> phosphatidylethanolamine (1-18:1, 2-16:1) [endoplasmic reticulum membrane]. phosphatidylethanolamine (1-18:1, 2-16:1) transport, ER membrane-lipid particle (reversible), no gene assigned.
- phosphatidylethanolamine (1-18:1, 2-16:1) [endoplasmic reticulum membrane] -> phosphatidylethanolamine (1-18:1, 2-16:1) [mitochondrial membrane]. phosphatidylethanolamine (1-18:1, 2-16:1) transport, mitochondrial membrane-ER membrane (reversible), no gene assigned.
- phosphatidylethanolamine (1-18:1, 2-16:1) [mitochondrial membrane] -> phosphatidylethanolamine (1-18:1, 2-16:1) [endoplasmic reticulum membrane]. phosphatidylethanolamine (1-18:1, 2-16:1) transport, mitochondrial membrane-ER membrane, no gene assigned.
- phosphatidylethanolamine (1-18:1, 2-16:1) [endoplasmic reticulum membrane] -> phosphatidylethanolamine (1-18:1, 2-16:1) [vacuolar membrane]. phosphatidylethanolamine (1-18:1, 2-16:1) transport, vacuolar membrane-ER membrane (reversible), no gene assigned.
- phosphatidylethanolamine (1-18:1, 2-16:1) [vacuolar membrane] -> phosphatidylethanolamine (1-18:1, 2-16:1) [endoplasmic reticulum membrane]. phosphatidylethanolamine (1-18:1, 2-16:1) transport, vacuolar membrane-ER membrane, no gene assigned.
- phosphatidylethanolamine (1-18:1, 2-16:1) [endoplasmic reticulum membrane] + 2.1786e-06 holo_prot_P39524 [cytoplasm] -> phosphatidylethanolamine (1-18:1, 2-16:1) [cell envelope]. phosphatidylethanolamine (1-18:1, 2-16:1) transport, ER membrane-cell envelope (No1), encoded by DRS2 [YAL026C].
- phosphatidylethanolamine (1-18:1, 2-16:1) [cell envelope] + 2.1786e-06 holo_prot_P39524 [cytoplasm] -> phosphatidylethanolamine (1-18:1, 2-16:1) [endoplasmic reticulum membrane]. phosphatidylethanolamine (1-18:1, 2-16:1) transport, ER membrane-cell envelope (reversible) (No1), encoded by DRS2 [YAL026C].
- phosphatidylethanolamine (1-18:1, 2-16:1) [endoplasmic reticulum membrane] + 2.1786e-06 holo_prot_P39524 [cytoplasm] -> phosphatidylethanolamine (1-18:1, 2-16:1) [Golgi membrane]. phosphatidylethanolamine (1-18:1, 2-16:1) transport, Golgi membrane-ER membrane (reversible) (No1), encoded by DRS2 [YAL026C].
- phosphatidylethanolamine (1-16:0, 2-18:1) [Golgi membrane] + 2.1786e-06 holo_prot_P39524 [cytoplasm] -> phosphatidylethanolamine (1-16:0, 2-18:1) [endoplasmic reticulum membrane]. phosphatidylethanolamine (1-16:0, 2-18:1) transport, Golgi membrane-ER membrane (No1), encoded by DRS2 [YAL026C].
- phosphatidylethanolamine (1-16:0, 2-18:1) [endoplasmic reticulum membrane] -> 0.718008 phosphatidylethanolamine backbone [endoplasmic reticulum membrane] + 0.256429 C16:0 chain [cytoplasm] + 0.282467 C18:1 chain [cytoplasm]. phosphatidylethanolamine (1-16:0, 2-18:1) [endoplasmic reticulum membrane] SLIME rxn, no gene assigned.
- phosphatidylethanolamine (1-16:0, 2-18:1) [endoplasmic reticulum membrane] -> phosphatidylethanolamine (1-16:0, 2-18:1) [lipid particle]. phosphatidylethanolamine (1-16:0, 2-18:1) transport, ER membrane-lipid particle, no gene assigned.
- phosphatidylethanolamine (1-16:0, 2-18:1) [lipid particle] -> phosphatidylethanolamine (1-16:0, 2-18:1) [endoplasmic reticulum membrane]. phosphatidylethanolamine (1-16:0, 2-18:1) transport, ER membrane-lipid particle (reversible), no gene assigned.
- phosphatidylethanolamine (1-16:0, 2-18:1) [endoplasmic reticulum membrane] -> phosphatidylethanolamine (1-16:0, 2-18:1) [mitochondrial membrane]. phosphatidylethanolamine (1-16:0, 2-18:1) transport, mitochondrial membrane-ER membrane (reversible), no gene assigned.
- phosphatidylethanolamine (1-16:0, 2-18:1) [mitochondrial membrane] -> phosphatidylethanolamine (1-16:0, 2-18:1) [endoplasmic reticulum membrane]. phosphatidylethanolamine (1-16:0, 2-18:1) transport, mitochondrial membrane-ER membrane, no gene assigned.
- phosphatidylethanolamine (1-16:0, 2-18:1) [endoplasmic reticulum membrane] -> phosphatidylethanolamine (1-16:0, 2-18:1) [vacuolar membrane]. phosphatidylethanolamine (1-16:0, 2-18:1) transport, vacuolar membrane-ER membrane (reversible), no gene assigned.
- phosphatidylethanolamine (1-16:0, 2-18:1) [vacuolar membrane] -> phosphatidylethanolamine (1-16:0, 2-18:1) [endoplasmic reticulum membrane]. phosphatidylethanolamine (1-16:0, 2-18:1) transport, vacuolar membrane-ER membrane, no gene assigned.
- phosphatidylethanolamine (1-16:0, 2-18:1) [endoplasmic reticulum membrane] + 2.1786e-06 holo_prot_P39524 [cytoplasm] -> phosphatidylethanolamine (1-16:0, 2-18:1) [cell envelope]. phosphatidylethanolamine (1-16:0, 2-18:1) transport, ER membrane-cell envelope (No1), encoded by DRS2 [YAL026C].
- phosphatidylethanolamine (1-16:0, 2-18:1) [cell envelope] + 2.1786e-06 holo_prot_P39524 [cytoplasm] -> phosphatidylethanolamine (1-16:0, 2-18:1) [endoplasmic reticulum membrane]. phosphatidylethanolamine (1-16:0, 2-18:1) transport, ER membrane-cell envelope (reversible) (No1), encoded by DRS2 [YAL026C].
- phosphatidylethanolamine (1-16:0, 2-18:1) [endoplasmic reticulum membrane] + 2.1786e-06 holo_prot_P39524 [cytoplasm] -> phosphatidylethanolamine (1-16:0, 2-18:1) [Golgi membrane]. phosphatidylethanolamine (1-16:0, 2-18:1) transport, Golgi membrane-ER membrane (reversible) (No1), encoded by DRS2 [YAL026C].
- phosphatidylethanolamine (1-16:1, 2-18:1) [Golgi membrane] + 2.1786e-06 holo_prot_P39524 [cytoplasm] -> phosphatidylethanolamine (1-16:1, 2-18:1) [endoplasmic reticulum membrane]. phosphatidylethanolamine (1-16:1, 2-18:1) transport, Golgi membrane-ER membrane (No1), encoded by DRS2 [YAL026C].
- phosphatidylethanolamine (1-16:1, 2-18:1) [endoplasmic reticulum membrane] -> 0.715992 phosphatidylethanolamine backbone [endoplasmic reticulum membrane] + 0.254413 C16:1 chain [cytoplasm] + 0.282467 C18:1 chain [cytoplasm]. phosphatidylethanolamine (1-16:1, 2-18:1) [endoplasmic reticulum membrane] SLIME rxn, no gene assigned.